A KEGG organism pathway
Organism: Erythrobacter mangrovi (Prokaryotes > Bacteria > Alphaproteobacteria > Erythrobacter)
The steps and any description are KEGG's general ones. This genome's genes are matched to them by orthology.
Only part of this genome's gene assignments is listed here.

Reactions:
* Trinitrotoluene => 4-Hydroxylamino-2,6-dinitrotoluene. Trinitrotoluene + 2 NADPH + 2 H+ <=> 4-Hydroxylamino-2,6-dinitrotoluene + 2 NADP+ + H2O (R08014, EC 1.-.-.-). Catalysed by nitroreductase / dihydropteridine reductase: nfsB (HQR01_03655).
* Trinitrotoluene => 4-Hydroxylamino-2,6-dinitrotoluene. Trinitrotoluene + 2 NADH + 2 H+ <=> 4-Hydroxylamino-2,6-dinitrotoluene + 2 NAD+ + H2O (R08017, EC 1.-.-.-). Catalysed by nitroreductase / dihydropteridine reductase: nfsB.
* Trinitrotoluene => 2-Hydroxylamino-4,6-dinitrotoluene. Trinitrotoluene + 2 NADH + 2 H+ <=> 2-Hydroxylamino-4,6-dinitrotoluene + 2 NAD+ + H2O (R08042, EC 1.-.-.-). Catalysed by nitroreductase / dihydropteridine reductase: nfsB.

This pathway is Nitrotoluene degradation - Erythrobacter mangrovi.
KEGG pathway emv00633
Class: Metabolism > Xenobiotics biodegradation and metabolism
